Pentose phosphate pathway in Deminuibacter soli

Class: Carbohydrate degradation. Proteins placed by automatic annotation (unreviewed entries).

Sub-pathway: D-ribose 5-phosphate from D-ribulose 5-phosphate (non-oxidative stage)
Step 1 of 1: ribose-5-phosphate isomerase (EC 5.3.1.6). Genes: rpiA (DXN05_05235, A0A3E1NR14)
  aldehydo-D-ribose 5-phosphate = D-ribulose 5-phosphate [RHEA:14657]

Sub-pathway: D-ribulose 5-phosphate from D-glucose 6-phosphate (oxidative stage)
Step 1 of 3: glucose-6-phosphate dehydrogenase (NADP(+)) (EC 1.1.1.49); glucose-6-phosphate dehydrogenase [NAD(P)(+)] (EC 1.1.1.363). Genes: zwf (DXN05_05540, A0A3E1NR36)
  D-glucose 6-phosphate + NADP(+) = 6-phospho-D-glucono-1,5-lactone + NADPH + H(+) [RHEA:15841]
Step 2 of 3: 6-phosphogluconolactonase (EC 3.1.1.31). Genes: pgl (DXN05_05535, A0A3E1NRL8)
  6-phospho-D-glucono-1,5-lactone + H2O = 6-phospho-D-gluconate + H(+) [RHEA:12556]
Step 3 of 3: phosphogluconate dehydrogenase (NADP(+)-dependent, decarboxylating) (EC 1.1.1.44). Genes: DXN05_05545 (A0A3E1NR94)
  6-phospho-D-gluconate + NADP(+) = D-ribulose 5-phosphate + CO2 + NADPH [RHEA:10116]
